Disease: Rubinstein Taybi like Syndrome
Species: Mus musculus
Database: Rat Genome Database disease ontology annotations
Identifier: DOID:9005985
Parent terms: is a pterygium; is a Rubinstein-Taybi syndrome; is a syndrome
Evidence codes: ISO sequence orthology

Genes annotated directly (3):
- Asxl1 (ASXL transcriptional regulator 1): ISO from ClinVar PMID:16412590
- Kmt2a (lysine (K)-specific methyltransferase 2A): ISO from ClinVar
- Kmt2d (lysine (K)-specific methyltransferase 2D): ISO from ClinVar
